Secondary metabolism > terpenoids > carotenoid biosynthesis > xanthophylls
Cardamine hirsuta, MapMan bin assignment (PLAZA 5.0)

Identifier: 9.1.6.2
Parent bin: Secondary metabolism > terpenoids > carotenoid biosynthesis
Child terms with annotated genes: Secondary metabolism > terpenoids > carotenoid biosynthesis > xanthophylls > carotenoid hydroxylase activities (5); Secondary metabolism > terpenoids > carotenoid biosynthesis > xanthophylls > violaxanthin de-epoxidase (VDE) (1); Secondary metabolism > terpenoids > carotenoid biosynthesis > xanthophylls > zeaxanthin epoxidase (ZEP) (1); Secondary metabolism > terpenoids > carotenoid biosynthesis > xanthophylls > neoxanthin synthase (ABA4) (1); Secondary metabolism > terpenoids > carotenoid biosynthesis > xanthophylls > neoxanthin biosynthesis cofactor (NXD1) (1)

Secondary metabolism > terpenoids > carotenoid biosynthesis > xanthophylls > carotenoid hydroxylase activities (5):
CARHR031100, CARHR162980, CARHR221850, CARHR233160, CARHR265570

Secondary metabolism > terpenoids > carotenoid biosynthesis > xanthophylls > violaxanthin de-epoxidase (VDE) (1):
- CARHR008450

Secondary metabolism > terpenoids > carotenoid biosynthesis > xanthophylls > zeaxanthin epoxidase (ZEP) (1):
CARHR280630

Secondary metabolism > terpenoids > carotenoid biosynthesis > xanthophylls > neoxanthin synthase (ABA4) (1):
CARHR059530

Secondary metabolism > terpenoids > carotenoid biosynthesis > xanthophylls > neoxanthin biosynthesis cofactor (NXD1) (1):
- CARHR027570
